Organism: Brachypodium distachyon
Source: MapMan bin assignment (PLAZA 5.0)

Genes assigned to this bin (3):
- Bradi3g05774
- Bradi3g05781
- LOC100824395 (FGGY carbohydrate kinase domain-containing protein)

MapMan bin: Coenzyme metabolism > FMN/FAD biosynthesis > ribitol kinase
Identifier: 7.10.1
Parent bin: Coenzyme metabolism > FMN/FAD biosynthesis
